Clusters of the STRING functional association network
Organism: Saccharopolyspora erythraea NRRL 2338
Each line gives the genes, then the name.

SACE_RS25140, SACE_RS35290, SACE_RS35300, SACE_RS35305, SACE_RS35310 -> Mixed, incl. Activator of Hsp90 ATPase homolog 1-like protein, and HTH ArsR-type DNA-binding domain
SACE_RS12285, SACE_RS13175, SACE_RS17665, SACE_RS17670, SACE_RS17675, SACE_RS17680, SACE_RS18050, SACE_RS24215, SACE_RS25955, SACE_RS31730, SACE_RS31735, SACE_RS35360 -> Mixed, incl. Dihydrofolate reductase activity, and GyrI-like small molecule binding domain
SACE_RS12285, SACE_RS13175, SACE_RS18050, SACE_RS24215, SACE_RS25955 -> Dihydrofolate reductase activity
SACE_RS00815, SACE_RS00820, SACE_RS00825, SACE_RS00975, SACE_RS00980, SACE_RS00985, SACE_RS01250, SACE_RS01255, SACE_RS01265, SACE_RS01970, merR2, SACE_RS04885, SACE_1239, SACE_1240, SACE_RS06695, SACE_RS06785, SACE_RS06890, SACE_RS06895, pnbA,, SACE_RS06905, SACE_RS09335, SACE_RS10400, SACE_RS12420, SACE_RS12910, SACE_RS16445, SACE_RS16815, SACE_RS18160, SACE_RS18165, SACE_RS18170, SACE_RS18835, SACE_RS18840, SACE_RS21005, SACE_RS21010, SACE_RS21050, tetV, SACE_RS22845, SACE_RS22890, SACE_RS22895, SACE_RS23555, SACE_RS24795, SACE_RS25650, ampC2, SACE_RS26810, SACE_RS26815, SACE_RS26820, SACE_RS26825, SACE_RS26830, SACE_RS27970, SACE_RS27975, SACE_RS27980, SACE_RS32025, SACE_RS33000, SACE_RS33350, SACE_RS33540, SACE_RS35590 -> Mixed, incl. Putative DNA-binding domain superfamily, and Pentapeptide repeats (8 copies)
SACE_RS01970, merR2, SACE_RS04885, SACE_1239, SACE_1240, SACE_RS06695, SACE_RS06785, SACE_RS09335, SACE_RS12420, SACE_RS12910, SACE_RS16445, SACE_RS16815, SACE_RS18160, SACE_RS18165, SACE_RS18170, SACE_RS18835, SACE_RS18840, SACE_RS21050, tetV, SACE_RS22845, SACE_RS22890, SACE_RS22895, SACE_RS23555, SACE_RS24795, SACE_RS25650, ampC2, SACE_RS26810, SACE_RS26815, SACE_RS26820, SACE_RS26825, SACE_RS26830, SACE_RS27970, SACE_RS27975, SACE_RS27980, SACE_RS32025, SACE_RS33000, SACE_RS33350, SACE_RS33540 -> Mixed, incl. MerR transcriptional regulator, and Pentapeptide repeats (8 copies)
SACE_RS01970, merR2, SACE_RS04885, SACE_1239, SACE_1240, SACE_RS06695, SACE_RS06785, SACE_RS12420, SACE_RS12910, SACE_RS18160, SACE_RS18165, SACE_RS18170, SACE_RS18835, SACE_RS18840, SACE_RS21050, SACE_RS23555, SACE_RS27970, SACE_RS27975, SACE_RS27980, SACE_RS32025, SACE_RS33000, SACE_RS33350 -> Mixed, incl. MerR transcriptional regulator, and Pentapeptide repeats (8 copies)
SACE_RS04885, SACE_RS06785, SACE_RS12420, SACE_RS18160, SACE_RS18165, SACE_RS18170, SACE_RS21050, SACE_RS27970, SACE_RS27975, SACE_RS27980, SACE_RS32025, SACE_RS33000, SACE_RS33350 -> Mixed, incl. Pentapeptide repeats (8 copies), and Enoyl-(Acyl carrier protein) reductase
SACE_RS06785, SACE_RS18160, SACE_RS18165, SACE_RS18170, SACE_RS21050, SACE_RS27980, SACE_RS33350 -> Mixed, incl. Pentapeptide repeats (8 copies), and Regulatory factor, effector binding domain superfamily
SACE_RS30595, SACE_RS30600, SACE_RS30605, SACE_RS30610, SACE_RS30615 -> Mixed, incl. Type I phosphodiesterase/nucleotide pyrophosphatase/phosphate transferase, and ER-bound oxygenase mpaB/mpaB/Rubber oxygenase, catalytic domain
SACE_RS01970, merR2, SACE_RS06695, SACE_RS12910, SACE_RS23555 -> MerR transcriptional regulator
SACE_RS09335, SACE_RS16445, SACE_RS16815, tetV, SACE_RS22845, SACE_RS22890, SACE_RS22895, SACE_RS24795, SACE_RS25650, ampC2, SACE_RS26810, SACE_RS26815, SACE_RS26820, SACE_RS26825, SACE_RS26830, SACE_RS33540 -> Mostly uncharacterized, incl. Protein of unknown function (DUF3626), and Peptidyl-tRNA hydrolase II domain superfamily
SACE_RS09335, SACE_RS16445, SACE_RS16815, tetV, SACE_RS22845, SACE_RS22890, SACE_RS22895, SACE_RS24795, SACE_RS25650, ampC2, SACE_RS33540 -> Mostly uncharacterized, incl. Protein of unknown function (DUF3626), and Peptidyl-tRNA hydrolase II domain superfamily
SACE_RS09335, SACE_RS22890, SACE_RS22895, SACE_RS24795, SACE_RS25650, ampC2 -> Mixed, incl. Protein of unknown function (DUF3626), and Peptidyl-tRNA hydrolase II domain superfamily
SACE_RS26810, SACE_RS26815, SACE_RS26820, SACE_RS26825, SACE_RS26830 -> Mixed, incl. Nucleoside triphosphate catabolic process, and Methyltransferase domain
SACE_RS00815, SACE_RS00820, SACE_RS00825, SACE_RS00975, SACE_RS00980, SACE_RS00985, SACE_RS01250, SACE_RS01255, SACE_RS01265, SACE_RS06890, SACE_RS06895, pnbA,, SACE_RS06905, SACE_RS10400, SACE_RS21005, SACE_RS21010, SACE_RS35590 -> Mostly uncharacterized, incl. Aminopeptidase, and Carotenoid oxygenase
SACE_RS01250, SACE_RS01255, SACE_RS01265, SACE_RS21005, SACE_RS21010 -> Mixed, incl. Peptidase S9, serine active site, and CTP salvage
SACE_RS00975, SACE_RS00980, SACE_RS00985, SACE_RS06890, SACE_RS06895, pnbA,, SACE_RS06905, SACE_RS35590 -> Mixed, incl. PA domain, and Carboxylesterase family
SACE_RS01765, SACE_RS03270, SACE_RS04210, SACE_RS07700, SACE_RS09320, SACE_2197, SACE_RS36205, SACE_RS10750, SACE_RS10760, SACE_RS12930, SACE_RS14415, SACE_2972, SACE_RS14590, SACE_3007, SACE_RS14595, SACE_RS14600, SACE_RS17465, SACE_RS17595, SACE_RS17930, SACE_RS18010, SACE_RS21620, SACE_RS21625, SACE_RS23875, SACE_RS26975, SACE_RS27095, SACE_5653, SACE_RS29435, SACE_RS30315, SACE_RS30320, SACE_RS30325, SACE_RS31570, SACE_RS33665, SACE_RS33670, SACE_RS33675, SACE_RS33705, SACE_RS33710, SACE_RS33715, SACE_RS35425, SACE_RS35430, SACE_RS35435, SACE_RS35440 -> Mixed, incl. DinB/YfiT-like putative metalloenzymes, and Glyoxalase-like domain, group 6
SACE_RS01765, SACE_RS03270, SACE_RS07700, SACE_RS09320, SACE_RS12930, SACE_RS14415, SACE_2972, SACE_RS17465, SACE_RS17595, SACE_RS17930, SACE_RS18010, SACE_RS21620, SACE_RS21625, SACE_RS23875, SACE_RS26975, SACE_RS27095, SACE_5653, SACE_RS29435, SACE_RS30315, SACE_RS30320, SACE_RS30325, SACE_RS31570, SACE_RS33665, SACE_RS33670, SACE_RS33675, SACE_RS35425, SACE_RS35430, SACE_RS35435, SACE_RS35440 -> Mixed, incl. Protein of unknown function DUF664, and Conserved hypothetical protein CHP03086
SACE_RS01765, SACE_RS03270, SACE_RS07700, SACE_RS09320, SACE_RS12930, SACE_RS14415, SACE_2972, SACE_RS17465, SACE_RS17595, SACE_RS18010, SACE_RS21620, SACE_RS21625, SACE_RS23875, SACE_RS26975, SACE_RS27095, SACE_5653, SACE_RS29435, SACE_RS31570, SACE_RS33665, SACE_RS33670, SACE_RS33675 -> Mixed, incl. Protein of unknown function DUF664, and Conserved hypothetical protein CHP03086
SACE_RS01765, SACE_RS03270, SACE_RS07700, SACE_RS14415, SACE_2972, SACE_RS17595, SACE_RS27095, SACE_5653, SACE_RS29435, SACE_RS31570 -> Protein of unknown function DUF664, and Glyoxalase-like domain, group 6
SACE_RS03270, SACE_RS14415, SACE_2972, SACE_RS29435, SACE_RS31570 -> Protein of unknown function DUF664
SACE_RS17465, SACE_RS18010, SACE_RS21620, SACE_RS21625, SACE_RS23875, SACE_RS26975 -> Conserved hypothetical protein CHP03086, and GAF-ANTAR transcription anti-termination regulator, putative
SACE_RS17930, SACE_RS30315, SACE_RS30320, SACE_RS30325, SACE_RS35425 -> Mixed, incl. Methyltransferase HemK-like, and Tellurite resistance protein TehB
SACE_RS04210, SACE_2197, SACE_RS36205, SACE_RS10750, SACE_RS10760, SACE_RS33705, SACE_RS33710, SACE_RS33715 -> Mixed, incl. CGNR zinc finger, and mRNA interferase PemK-like
aceE, lipA, lipB, sucB, dldH2, SACE_RS11740, phdB, phdB-2, ppsA, SACE_RS15280, SACE_RS16745, lplA, SACE_RS18830, pdhA2, pdhB1, bkdC2, SACE_RS23050, acoA, acoB, acoC, bkdA, pdhB1-2, bkdC2-2, SACE_RS27205, SACE_RS27210, pdhA, pdhD, mtr, pyc, sucA, pckA, pdhB2, bkdC1 -> Mixed, incl. Oxidoreductase activity, acting on the aldehyde or oxo group of donors, disulfide as acceptor, and e3 binding domain
SACE_RS37300, SACE_RS00265, SACE_RS00990, SACE_RS00995, SACE_RS01000, SACE_RS02080, SACE_RS02085, SACE_RS03860, SACE_RS03925, SACE_RS03930, SACE_RS03935, SACE_RS04860, SACE_RS04865, SACE_RS04870, SACE_RS08835, SACE_1970, SACE_1971, SACE_RS09665, SACE_RS14740, SACE_RS14745, SACE_RS15790, SACE_RS15795, SACE_RS15800, SACE_RS15805, SACE_RS15810, SACE_RS17310, SACE_RS17315, SACE_RS17320, SACE_RS19540, SACE_RS19545, SACE_RS20445, SACE_RS20450, lanKC, SACE_RS37215, ramA, ramB, SACE_RS20730, SACE_RS20735, SACE_RS26070, SACE_RS26075, SACE_RS30670, SACE_RS30675, SACE_RS33395, pdxR, SACE_RS33975, SACE_RS33980, SACE_RS34535, SACE_RS34540, SACE_RS34545, SACE_RS34695, SACE_RS34700, SACE_RS34725, SACE_RS34730, ytrA, SACE_RS34740, SACE_RS35185, nosF, SACE_RS35375 -> Mixed, incl. ABC transporter-like, ATP-binding domain, and ABC-2 transporter
SACE_RS00990, SACE_RS00995, SACE_RS01000, SACE_RS02080, SACE_RS02085, SACE_RS03860, SACE_RS03925, SACE_RS03930, SACE_RS03935, SACE_RS04860, SACE_RS04865, SACE_RS04870, SACE_RS08835, SACE_RS14740, SACE_RS14745, SACE_RS15790, SACE_RS15795, SACE_RS15800, SACE_RS15805, SACE_RS15810, SACE_RS17310, SACE_RS17315, SACE_RS17320, SACE_RS19540, SACE_RS19545, lanKC, SACE_RS37215, ramA, ramB, SACE_RS20730, SACE_RS20735, SACE_RS26070, SACE_RS26075, SACE_RS30670, SACE_RS30675, SACE_RS33975, SACE_RS33980, SACE_RS34535, SACE_RS34540, SACE_RS34545, SACE_RS35185, nosF, SACE_RS35375 -> Mixed, incl. Type 1 protein exporter, and ABC-2 transporter
SACE_RS00990, SACE_RS00995, SACE_RS01000, SACE_RS02080, SACE_RS02085, SACE_RS03860, SACE_RS03925, SACE_RS03930, SACE_RS03935, SACE_RS04860, SACE_RS04865, SACE_RS04870, SACE_RS08835, SACE_RS14740, SACE_RS14745, SACE_RS19540, SACE_RS19545, lanKC, SACE_RS37215, ramA, ramB, SACE_RS20730, SACE_RS20735, SACE_RS26070, SACE_RS26075, SACE_RS30670, SACE_RS30675, SACE_RS33975, SACE_RS33980, SACE_RS34535, SACE_RS34540, SACE_RS34545, SACE_RS35185, nosF, SACE_RS35375 -> Mixed, incl. Type 1 protein exporter, and ABC-2 transporter
SACE_RS00990, SACE_RS00995, SACE_RS01000, SACE_RS02080, SACE_RS02085, SACE_RS03925, SACE_RS03930, SACE_RS03935, SACE_RS04860, SACE_RS04865, SACE_RS04870, SACE_RS20730, SACE_RS20735, SACE_RS26070, SACE_RS26075, SACE_RS30670, SACE_RS30675, SACE_RS33975, SACE_RS33980 -> Mixed, incl. ABC-2 transporter, and Domain of unknown function DUF4162
SACE_RS00990, SACE_RS00995, SACE_RS01000, SACE_RS02080, SACE_RS02085, SACE_RS03925, SACE_RS03930, SACE_RS03935, SACE_RS20730, SACE_RS20735, SACE_RS33975, SACE_RS33980 -> ABC-2 transporter, and Domain of unknown function DUF4162
SACE_RS02080, SACE_RS02085, SACE_RS20730, SACE_RS20735, SACE_RS33975, SACE_RS33980 -> Daunorubicin resistance ABC transporter ATP-binding subunit DrrA, and ABC-2 transporter
aceE, sucB, dldH2, SACE_RS11740, phdB, phdB-2, ppsA, SACE_RS16745, SACE_RS18830, pdhA2, pdhB1, bkdC2, bkdA, pdhB1-2, bkdC2-2, SACE_RS27205, SACE_RS27210, pdhA, pdhD, mtr, pyc, sucA, pckA, pdhB2, bkdC1 -> Citrate cycle (TCA cycle)
SACE_RS04860, SACE_RS04865, SACE_RS04870, SACE_RS26070, SACE_RS26075 -> ABC-2 family transporter protein, and Lipoprotein localisation LolA/LolB/LppX
sucB, dldH2, SACE_RS11740, phdB, phdB-2, SACE_RS18830, pdhA2, pdhB1, bkdC2, bkdA, pdhB1-2, bkdC2-2, SACE_RS27205, SACE_RS27210, pdhA, pdhD, sucA, pdhB2, bkdC1 -> Oxidoreductase activity, acting on the aldehyde or oxo group of donors, disulfide as acceptor, and e3 binding domain
SACE_RS03860, SACE_RS08835, SACE_RS14740, SACE_RS14745, SACE_RS19540, SACE_RS19545, lanKC, SACE_RS37215, ramA, ramB, SACE_RS35185, nosF, SACE_RS35375 -> Mixed, incl. Type 1 protein exporter, and Peptidyl-serine modification
SACE_RS03860, lanKC, SACE_RS37215, ramA, ramB -> Peptidyl-serine modification, and Type 1 protein exporter
sucB, dldH2, SACE_RS11740, phdB, phdB-2, SACE_RS18830, pdhA2, pdhB1, bkdC2, SACE_RS27205, SACE_RS27210, pdhA, pdhD, sucA -> Oxidoreductase activity, acting on the aldehyde or oxo group of donors, disulfide as acceptor, and e3 binding domain
SACE_RS15790, SACE_RS15795, SACE_RS15800, SACE_RS15805, SACE_RS15810 -> Mixed, incl. HicB family, and Cupin superfamily (DUF985)
SACE_RS11740, phdB, phdB-2, SACE_RS27205, SACE_RS27210, pdhA, pdhD -> Mixed, incl. Dihydrolipoamide acetyltransferase/Pyruvate dehydrogenase protein X component, and Pyruvate dehydrogenase (acetyl-transferring) E1 component, alpha subunit, subgroup y
